Protein lipoylation via endogenous pathway in Arenimonas caeni

Class: Protein modification. Proteins placed by automatic annotation (unreviewed entries).

Sub-pathway: protein N(6)-(lipoyl)lysine from octanoyl-[acyl-carrier-protein]
Step 1 of 2: lipoyl(octanoyl) transferase (EC 2.3.1.181). Genes: lipB (C6N40_04225, A0A2P6MA47)
  octanoyl-[ACP] + L-lysyl-[protein] = N(6)-octanoyl-L-lysyl-[protein] + holo-[ACP] + H(+) [RHEA:17665]
Step 2 of 2: lipoyl synthase (EC 2.8.1.8). Genes: lipA (C6N40_04230, A0A2P6MA46)
  [[Fe-S] cluster scaffold protein carrying a second [4Fe-4S](2+) cluster] + N(6)-octanoyl-L-lysyl-[protein] + 2 oxidized [2Fe-2S]-[ferredoxin] + 2 S-adenosyl-L-methionine + 4 H(+) = [[Fe-S] cluster scaffold protein] + N(6)-[(R)-dihydrolipoyl]-L-lysyl-[protein] + 4 Fe(3+) + 2 hydrogen sulfide + 2 5'-deoxyadenosine + 2 L-methionine + 2 reduced [2Fe-2S]-[ferredoxin] [RHEA:16585]
